DTDP-L-rhamnose biosynthesis in Methylophilus medardicus

Class: Carbohydrate biosynthesis. Proteins placed by automatic annotation (unreviewed entries).

Member: dTDP-4-dehydrorhamnose 3,5-epimerase (EC 5.1.3.13). Genes: rfbC (FIU01_06050, A0A5B8CSS2)
  dTDP-4-dehydro-6-deoxy-alpha-D-glucose = dTDP-4-dehydro-beta-L-rhamnose [RHEA:16969]
Member: dTDP-4-dehydrorhamnose reductase (EC 1.1.1.133). Genes: rfbD (FIU01_06055, A0A5B8CS82)
  dTDP-beta-L-rhamnose + NADP(+) = dTDP-4-dehydro-beta-L-rhamnose + NADPH + H(+) [RHEA:21796]
